L-valine biosynthesis in Chlamydomonas eustigma

Class: Amino-acid biosynthesis. Proteins placed by automatic annotation (unreviewed entries).

Sub-pathway: L-valine from pyruvate
Step 1 of 4: acetolactate synthase (EC 2.2.1.6). Genes: CEUSTIGMA_g8700.t1 (A0A250XDV8)
  2 pyruvate + H(+) = (2S)-2-acetolactate + CO2 [RHEA:25249]
Step 3 of 4: dihydroxy-acid dehydratase (EC 4.2.1.9). Genes: CEUSTIGMA_g127.t1 (A0A250WPF6)
  (2R)-2,3-dihydroxy-3-methylbutanoate = 3-methyl-2-oxobutanoate + H2O [RHEA:24809]
  (2R,3R)-2,3-dihydroxy-3-methylpentanoate = (S)-3-methyl-2-oxopentanoate + H2O [RHEA:27694]

Not placed at a step:
Other members. Genes: CEUSTIGMA_g2708.t1 (A0A250WWN3), CEUSTIGMA_g9480.t1 (A0A250XGK4)
